Organism: Acer truncatum
Source: MapMan bin assignment (PLAZA 5.0)

Regulatory factor (1):
Atru.chr5.3548

Regulatory factor (2):
Atru.chr10.2227, Atru.chr10.2228

E3 ubiquitin protein ligase (3):
Atru.chr13.785, Atru.chr8.2243, Atru.chr3.4216

MapMan bin: Cell cycle organisation > germline development > male germ cell division
Identifier: 13.7.1
Parent bin: Cell cycle organisation > germline development
Child terms with annotated genes: Cell cycle organisation > germline development > male germ cell division > regulatory factor (DAZ) (1); Cell cycle organisation > germline development > male germ cell division > regulatory factor (DUO3) (2); Cell cycle organisation > germline development > male germ cell division > E3 ubiquitin protein ligase (APD) (3)
